Aromatic amino acid biosynthesis in Odoribacter splanchnicus DSM 20712

Genome GCF_000190535.1 (Bacteroidota); 18 of 23 orthologous groups present.

- AroGA, 3-deoxy-D-arabino-heptulosonate 7-phosphate (DAHP) synthase (COG2876; EC 2.5.1.54): ODOSP_RS13665 (WP_013612890.1, 364 aa)
  D-erythrose 4-phosphate + phosphoenolpyruvate + H2O = 7-phospho-2-dehydro-3-deoxy-D-arabino-heptonate + phosphate
- AroB, 3-dehydroquinate synthetase (COG0337; EC 4.2.3.4): ODOSP_RS14215 (WP_013612999.1, 343 aa)
  7-phospho-2-dehydro-3-deoxy-D-arabino-heptonate = 3-dehydroquinate + phosphate
- AroQ, 3-dehydroquinate dehydratase (COG0757; EC 4.2.1.10): ODOSP_RS08950 (WP_013612017.1, 140 aa)
  3-dehydroquinate = 3-dehydroshikimate + H2O
- AroE, Shikimate 5-dehydrogenase (COG0169; EC 1.1.1.25): ODOSP_RS10855 (WP_013612352.1, 247 aa)
  shikimate + NADP(+) = 3-dehydroshikimate + NADPH + H(+)
- AroK, Shikimate kinase (COG0703; EC 2.7.1.71): ODOSP_RS05290 (WP_046403512.1, 152 aa)
  shikimate + ATP = 3-phosphoshikimate + ADP + H(+)
- AroA, 5-enolpyruvylshikimate-3-phosphate synthase (COG0128; EC 2.5.1.19): ODOSP_RS14220 (WP_013613000.1, 411 aa)
  3-phosphoshikimate + phosphoenolpyruvate = 5-O-(1-carboxyvinyl)-3-phosphoshikimate + phosphate
- AroC, Chorismate synthase (COG0082; EC 4.2.3.5): ODOSP_RS04145 (WP_229039730.1, 348 aa)
  5-O-(1-carboxyvinyl)-3-phosphoshikimate = chorismate + phosphate
- PheA, Chorismate mutase (COG1605; EC 5.4.99.5): ODOSP_RS13665 (WP_013612890.1, 364 aa)
  chorismate = prephenate
- PheA2, Prephenate dehydratase (COG0077; EC 4.2.1.51): ODOSP_RS13680 (WP_013612893.1, 272 aa)
  prephenate + H(+) = 3-phenylpyruvate + CO2 + H2O
- TyrA, Prephenate dehydrogenase (COG0287; EC 1.3.1.12): ODOSP_RS13670 (WP_262496259.1, 285 aa)
  prephenate + NAD(+) = 3-(4-hydroxyphenyl)pyruvate + CO2 + NADH
- TrpE, Anthranilate/para-aminobenzoate synthases component I (COG0147): ODOSP_RS02875 (WP_013610909.1, 323 aa), ODOSP_RS04135 (WP_013611133.1, 467 aa)
- PabA, Anthranilate/para-aminobenzoate synthase component II (glutamine amidotransferase) (COG0512): ODOSP_RS02880 (WP_041557156.1, 193 aa), ODOSP_RS04130 (WP_013611132.1, 188 aa)
- TrpD, Anthranilate phosphoribosyltransferase glycosyltransferase domain (COG0547; EC 2.4.2.18): ODOSP_RS04125 (WP_013611131.1, 332 aa)
  N-(5-phospho-beta-D-ribosyl)anthranilate + diphosphate = 5-phospho-alpha-D-ribose 1-diphosphate + anthranilate
- TrpF, Phosphoribosylanthranilate isomerase (COG0135; EC 5.3.1.24): ODOSP_RS03910 (WP_013611108.1, 205 aa)
  N-(5-phospho-beta-D-ribosyl)anthranilate = 1-(2-carboxyphenylamino)-1-deoxy-D-ribulose 5-phosphate
- TrpC, Indole-3-glycerol phosphate synthase (COG0134; EC 4.1.1.48): ODOSP_RS04120 (WP_041556377.1, 265 aa)
  1-(2-carboxyphenylamino)-1-deoxy-D-ribulose 5-phosphate + H(+) = (1S,2R)-1-C-(indol-3-yl)glycerol 3-phosphate + CO2 + H2O
- TrpA, Tryptophan synthase alpha chain (COG0159; EC 4.2.1.20): ODOSP_RS03905 (WP_013611107.1, 260 aa)
  (1S,2R)-1-C-(indol-3-yl)glycerol 3-phosphate + L-serine = D-glyceraldehyde 3-phosphate + L-tryptophan + H2O
- TrpB, Tryptophan synthase beta chain (COG0133; EC 4.2.1.20): ODOSP_RS04140 (WP_013611134.1, 397 aa)
  (1S,2R)-1-C-(indol-3-yl)glycerol 3-phosphate + L-serine = D-glyceraldehyde 3-phosphate + L-tryptophan + H2O
- TrpB2, Predicted alternative tryptophan synthase beta-subunit (paralog of TrpB) (COG1350; EC 4.2.1.20): ODOSP_RS16310 (WP_013613391.1, 453 aa)
  (1S,2R)-1-C-(indol-3-yl)glycerol 3-phosphate + L-serine = D-glyceraldehyde 3-phosphate + L-tryptophan + H2O
Not found in this genome: AroG1 (COG0722), AroG2 (COG3200), AroD (COG0710), AroK2 (COG1685), AroH (COG4401)
